Toll-like receptor signaling pathway - Neodiprion pinetum (white pine sawfly)
KEGG pathway npt04620
Organism: Neodiprion pinetum (white pine sawfly) (Eukaryotes > Animals > Insects > Hymenoptera)
Projected from a reference pathway through KEGG orthologs, so not all of it need apply to this organism.
Class: Organismal Systems > Immune system

[Interactions and regulation (reference wiring, genes placed by orthology)]
- Mtl/Rac1/124211275 [RAC1] activates Pi3K92E/Pi3K21B.
- Pi3K92E/Pi3K21B indirectly activates Akt.
- Akt indirectly activates Rel.
- 124219297 [MYD88]/124219587 [MYD88] activates pll/124217333 [IRAK1].
- pll/124217333 [IRAK1] activates 124220832 [TRAF6].
- 124220832 [TRAF6] activates 124211461 [MAP3K7].
- 124211461 [MAP3K7] activates lic and 124219743 [MAP2K4]/124214876 [MAP2K7] by phosphorylation.
- 124219743 [MAP2K4]/124214876 [MAP2K7] phosphorylates bsk.
- bsk phosphorylates Jra.
- lic phosphorylates 124219324 [P38].
- 124219324 [P38] activates Jra.
- 124219297 [MYD88]/124219587 [MYD88] activates 124220832 [TRAF6].
- 124214100 [MAP3K7IP1] binds 124211461 [MAP3K7].
- 124220832 [TRAF6] activates 124211461 [MAP3K7].
- Dsor1 phosphorylates rl.
- rl activates Jra.
- 124219297 [MYD88]/124219587 [MYD88] activates pll/124217333 [IRAK1].

[Genes]
- Mtl (124210796): ras-related C3 botulinum toxin substrate 1 [K04392]
- 124211275: ras-like GTP-binding protein RhoL isoform X1 [K04392]
- Rac1 (124213610): ras-related protein Rac1 [K04392]
- Pi3K92E (124215968): phosphatidylinositol 4,5-bisphosphate 3-kinase catalytic subunit delta isoform [K00922; EC 2.7.1.153]
- Pi3K21B (124220654): phosphatidylinositol 3-kinase regulatory subunit alpha isoform X1 [K02649]
- Akt (124222120): RAC serine/threonine-protein kinase isoform X1 [K04456; EC 2.7.11.1]
- 124221064: toll-interacting protein [K05402]
- 124219297: myeloid differentiation primary response protein MyD88-like isoform X1 [K04729]
- 124219587: myeloid differentiation primary response protein MyD88-like [K04729]
- Dredd (124213276): caspase-8 isoform X1 [K04398; EC 3.4.22.61]
- 124217333: pelle-like serine/threonine-protein kinase pik-1 [K04730; EC 2.7.11.1]
- pll (124222041): pelle-like serine/threonine-protein kinase pik-1 [K04730; EC 2.7.11.1]
- 124220832: TNF receptor-associated factor 6 isoform X1 [K03175; EC 2.3.2.27]
- 124214100: TGF-beta-activated kinase 1 and MAP3K7-binding protein 1 [K04403]
- 124211461: mitogen-activated protein kinase kinase kinase 7 isoform X1 [K04427; EC 2.7.11.25]
- Rel (124222831): nuclear factor NF-kappa-B p110 subunit isoform X1 [K02580]
- Dsor1 (124217156): dual specificity mitogen-activated protein kinase kinase dSOR1 [K04368; EC 2.7.12.2]
- rl (124215004): mitogen-activated protein kinase 1 isoform X1 [K04371; EC 2.7.11.24]
- lic (124220142): dual specificity mitogen-activated protein kinase kinase 6 isoform X1 [K04432; EC 2.7.12.2]
- 124219743: dual specificity mitogen-activated protein kinase kinase 4 isoform X1 [K04430; EC 2.7.12.2]
- 124214876: dual specificity mitogen-activated protein kinase kinase 7 isoform X1 [K04431; EC 2.7.12.2]
- 124219324: mitogen-activated protein kinase p38b isoform X1 [K04441; EC 2.7.11.24]
- bsk (124210673): stress-activated protein kinase JNK isoform X1 [K04440; EC 2.7.11.24]
- Jra (124212074): transcription factor Jun [K04448]
- IKKepsilon (124219837): inhibitor of nuclear factor kappa-B kinase subunit epsilon [K05410; EC 2.7.11.10]
